EMBL GEMs Nitratifractor salsuginis DSM 16511: Transport, Outer Membrane
Organism: Nitratifractor salsuginis DSM 16511
13 reactions and 2 genes.
The model file names no subsystems; reactions are grouped by the subsystem or pathway that their identifiers have in BiGG, VMH, KEGG or MetaCyc, so a group may be only a fragment of its pathway.

- 4-Hydroxybenzaldehyde [extracellular space] ⇌ 4-Hydroxybenzaldehyde [periplasm]. 4-hydroxybenzaldehyde transport via diffusion (extracellular to periplasm), encoded by WP_013554490.1.
- Benzaldehyde [periplasm] ⇌ Benzaldehyde [extracellular space]. Benzaldehyde transport via diffusion (Extra-organism to periplasm), encoded by WP_013554490.1.
- Dodecanoate (n-C12:0) [extracellular space] → Dodecanoate (n-C12:0) [periplasm]. Fatty acid (dodecanoate) transport via facilitated irreversible diffusion (extracellular to periplasm), encoded by WP_013553820.1.
- Guanine [extracellular space] ⇌ Guanine [periplasm]. Guanine transport via diffusion (extracellular to periplasm), encoded by WP_013554490.1.
- Hexadecanoate (n-C16:0) [extracellular space] → Hexadecanoate (n-C16:0) [periplasm]. Hexadecanoate transport via facilitated irreversible diffusion (extracellular to periplasm), encoded by WP_013553820.1.
- Hexadecenoate (n-C16:1) [extracellular space] → Hexadecenoate (n-C16:1) [periplasm]. Hexadecenoate transport via facilitated irreversible diffusion (extracellular to periplasm), encoded by WP_013553820.1.
- KDO(2)-lipid IV(A) [periplasm] → KDO(2)-lipid IV(A) [extracellular space]. KDO(2)-lipid IV A transport via vector (periplasm to extracellular), no gene assigned.
- Octadecanoate (n-C18:0) [extracellular space] → Octadecanoate (n-C18:0) [periplasm]. Octadecanoate transport via facilitated irreversible diffusion (extracellular to periplasm), encoded by WP_013553820.1.
- Octadecenoate (n-C18:1) [extracellular space] → Octadecenoate (n-C18:1) [periplasm]. Octadecenoate (n-C18:1) transport via facilitated irreversible diffusion (extracellular to periplasm), encoded by WP_013553820.1.
- Protoheme [periplasm] → Protoheme [extracellular space]. Protoheme transport irreversible out via diffusion (periplasm to extracellular), no gene assigned.
- Toluene [extracellular space] ⇌ Toluene [periplasm]. Toluene  outer membrane porin transport, encoded by WP_013553820.1 or WP_013554490.1.
- Tetradecanoate (n-C14:0) [extracellular space] → Tetradecanoate (n-C14:0) [periplasm]. Tetradecanoate transport via facilitated irreversible diffusion (extracellular to periplasm), encoded by WP_013553820.1.
- Tetradecenoate (n-C14:1) [extracellular space] → Tetradecenoate (n-C14:1) [periplasm]. Tetradecenoate transport via facilitated irreversible diffusion (extracellular to periplasm), encoded by WP_013553820.1.

Genes: WP_013554490.1, WP_013553820.1